UDP-alpha-D-xylose biosynthesis in Phytophthora nicotianae P1569

Class: Nucleotide-sugar biosynthesis. Proteins placed by automatic annotation (unreviewed entries).

Sub-pathway: UDP-alpha-D-xylose from UDP-alpha-D-glucuronate
Step 1 of 1: UDP-glucuronate decarboxylase (EC 4.1.1.35). Genes: F443_06320 (V9FEY3)
  UDP-alpha-D-glucuronate + H(+) = UDP-alpha-D-xylose + CO2 [RHEA:23916]
